Organism: Kingella oralis ATCC 51147. Proteins placed by automatic annotation (unreviewed entries).

Sub-pathway: 2-amino-4-hydroxy-6-hydroxymethyl-7,8-dihydropteridine diphosphate from 7,8-dihydroneopterin triphosphate
Step 3 of 4: dihydroneopterin aldolase (EC 4.1.2.25); 7,8-dihydroneopterin epimerase (EC 5.1.99.8). Genes: folB (GCWU000324_00641, C4GET2)
  7,8-dihydroneopterin = 6-hydroxymethyl-7,8-dihydropterin + glycolaldehyde [RHEA:10540]
  7,8-dihydroneopterin = 7,8-dihydromonapterin [RHEA:45328]

Sub-pathway: 7,8-dihydrofolate from 2-amino-4-hydroxy-6-hydroxymethyl-7,8-dihydropteridine diphosphate and 4-aminobenzoate
Step 1 of 2: dihydropteroate synthase (EC 2.5.1.15). Genes: folP (GCWU000324_00861, C4GFE5)
  (7,8-dihydropterin-6-yl)methyl diphosphate + 4-aminobenzoate = 7,8-dihydropteroate + diphosphate [RHEA:19949]
Step 2 of 2: tetrahydrofolate synthase (EC 6.3.2.17); dihydrofolate synthase (EC 6.3.2.12). Genes: folC (GCWU000324_00638, C4GES9)
  (6S)-5,6,7,8-tetrahydrofolyl-(gamma-L-Glu)(n) + L-glutamate + ATP = (6S)-5,6,7,8-tetrahydrofolyl-(gamma-L-Glu)(n+1) + ADP + phosphate + H(+) [RHEA:10580]
  7,8-dihydropteroate + L-glutamate + ATP = 7,8-dihydrofolate + ADP + phosphate + H(+) [RHEA:23584]
  (6R)-5,10-methylenetetrahydrofolyl-(gamma-L-Glu)(n) + L-glutamate + ATP = (6R)-5,10-methylenetetrahydrofolyl-(gamma-L-Glu)(n+1) + ADP + phosphate + H(+) [RHEA:51912]
  10-formyltetrahydrofolyl-(gamma-L-Glu)(n) + L-glutamate + ATP = 10-formyltetrahydrofolyl-(gamma-L-Glu)(n+1) + ADP + phosphate + H(+) [RHEA:51904]

Sub-pathway: 5,6,7,8-tetrahydrofolate from 7,8-dihydrofolate
Step 1 of 1: dihydrofolate reductase (EC 1.5.1.3). Genes: folA (GCWU000324_01166, C4GG99)
  (6S)-5,6,7,8-tetrahydrofolate + NADP(+) = 7,8-dihydrofolate + NADPH + H(+) [RHEA:15009]

Not placed at a step:
Other members. Genes: folK (GCWU000324_01594, C4GKT8)

Pathway: tetrahydrofolate biosynthesis (cofactor biosynthesis) in Kingella oralis ATCC 51147.
